A KEGG organism pathway
Organism: Streptomyces avermitilis (Prokaryotes > Bacteria > Actinomycetota > Streptomyces)
Projected from a reference pathway through KEGG orthologs, so not all of it need apply to this organism.

## Reactions
1-Acyl-sn-glycerol 3-phosphate => Phosphatidate. Phosphatidate + CoA <=> 1-Acyl-sn-glycerol 3-phosphate + Acyl-CoA (R02241, EC 2.3.1.51). Catalysed by 1-acyl-sn-glycerol-3-phosphate acyltransferase: plsC3 (SAVERM_6080), plsC7 (SAVERM_6523), plsC4 (SAVERM_6783), plsC6 (SAVERM_7111).
1,2-Diacyl-sn-glycerol => Triacylglycerol. Triacylglycerol + CoA <=> 1,2-Diacyl-sn-glycerol + Acyl-CoA (R02251, EC 2.3.1.20). Catalysed by wax synthase / diacylglycerol O-acyltransferase: tgs (SAVERM_7256).
sn-Glycerol 3-phosphate => Glycerol. sn-Glycerol 3-phosphate + H2O <=> Glycerol + Orthophosphate (R00841, EC 3.1.3.21). Catalysed by glycerol-1-phosphatase: SAVERM_6490.
Glycerol => sn-Glycerol 3-phosphate. ATP + Glycerol <=> ADP + sn-Glycerol 3-phosphate (R00847, EC 2.7.1.30). Catalysed by glycerol kinase: glpK1 (SAVERM_6664), glpK2 (SAVERM_6963), glpK3 (SAVERM_7201).
1,2-Diacyl-sn-glycerol => Phosphatidate. ATP + 1,2-Diacyl-sn-glycerol <=> ADP + Phosphatidate (R02240, EC 2.7.1.107). Catalysed by diacylglycerol kinase (ATP): dgkA (SAVERM_6694).
Digalactosyl-diacylglycerol => 1,2-Diacyl-3-beta-D-galactosyl-sn-glycerol. Digalactosyl-diacylglycerol + H2O <=> 1,2-Diacyl-3-beta-D-galactosyl-sn-glycerol + D-Galactose (R04470, EC 3.2.1.22). Catalysed by alpha-galactosidase: agaB1 (SAVERM_1082), agaB2 (SAVERM_1475), agaB3 (SAVERM_1641).
Glycerone => Glycerone phosphate. Phosphoenolpyruvate + Glycerone <=> Pyruvate + Glycerone phosphate (R01012, EC 2.7.1.121). Catalysed by phosphoenolpyruvate---glycerone phosphotransferase subunit DhaK: dak1 (SAVERM_1285); phosphoenolpyruvate---glycerone phosphotransferase subunit DhaL: dak2 (SAVERM_1286); phosphoenolpyruvate---glycerone phosphotransferase subunit DhaM: SAVERM_1287.
D-Glyceraldehyde <=> D-Glycerate. D-Glyceraldehyde + NAD+ + H2O <=> D-Glycerate + NADH + H+ (R01752, EC 1.2.1.3). Catalysed by aldehyde dehydrogenase (NAD+): aldH (SAVERM_1187), SAVERM_3347, SAVERM_4650, SAVERM_5852, SAVERM_6595.
D-Glycerate => 2-Phospho-D-glycerate. D-Glycerate + ATP <=> 2-Phospho-D-glycerate + ADP (R08572, EC 2.7.1.165). Catalysed by glycerate 2-kinase: glxK (SAVERM_1918).
Glycerol <=> D-Glyceraldehyde. Glycerol + NADP+ <=> D-Glyceraldehyde + NADPH + H+ (R01041, EC 1.1.1.2). Catalysed by alcohol dehydrogenase (NADP+): adhA4 (SAVERM_3314).

## Compounds on the reference map, across all species
UDP-glucose; Acyl-CoA; sn-Glycerol 3-phosphate; D-Glucose 1-phosphate; Glycerone phosphate; Glycerol; Fatty acid; Acyl-[acyl-carrier protein]; Glycerone; 3-Phospho-D-glycerate; D-Glycerate; Phosphatidate; Triacylglycerol; D-Glyceraldehyde; 2-Phospho-D-glycerate; 1,2-Diacyl-sn-glycerol; 1-Acyl-sn-glycerol 3-phosphate; 3-Hydroxypropanal; 1-Acylglycerol; Acyl phosphate; Propane-1,3-diol; 1,2-Diacyl-3-beta-D-galactosyl-sn-glycerol; 3-D-Glucosyl-1,2-diacylglycerol; 2-Acyl-3-O-(beta-D-galactosyl)-sn-glycerol; 1,2-Diacyl-3-[3-(alpha-D-N-acetylneuraminyl)-beta-D-galactosyl]-sn-glycerol; 3-beta-D-Galactosyl-sn-glycerol; Digalactosyl-diacylglycerol; Acyl1-monogalactosyl-diacylglycerol; Diglucosyldiacylglycerol; Glycerophosphoglycoglycerolipid; Lipoteichoic acid; 1,2-Diacyl-3-alpha-D-glucosyl-sn-glycerol; alpha-Kojibiosyldiacylglycerol; UDP-6-sulfoquinovose; Sulfoquinovosyldiacylglycerol; Glycerophosphoglycoglycerolipid; Lipoteichoic acid; 1,2-Diacyl-3-O-[beta-D-galactosyl-(1->6)-beta-D-galactosyl]-sn-glycerol

This pathway is Glycerolipid metabolism - Streptomyces avermitilis.
KEGG pathway sma00561
Class: Metabolism > Lipid metabolism

## Related pathways
Glycolysis / Gluconeogenesis; Fatty acid degradation; Glycerophospholipid metabolism
